One subsystem of Lactobacillus parakefiri strain JCM 8573 (Tjmoutinho/Lactobacillus), a genome-scale metabolic model of Lentilactobacillus parakefiri: 3 reactions and 3 genes.
The model file names no subsystems; reactions are grouped by the subsystem or pathway that their identifiers have in BiGG, VMH, KEGG or MetaCyc, so a group may be only a fragment of its pathway.

1. (R,R)-Butane-2,3-diol:NAD+ oxidoreductase, EC 1.1.1.4
   NAD + BDOH <=> NADH + H+ + ACTN  (cytosol)
   Genes: 152332_._3_._peg_._484 or 152332_._3_._peg_._612

2. (R)-Acetoin racemase, EC 5.1.2.4
   ACTN <=> (S)-Acetoin  (cytosol)
   Genes: 152332_._3_._peg_._1676

3. Acetoin:NAD+ oxidoreductase, EC 1.1.1.-, 1.1.1.304, 1.1.1.5
   NAD + ACTN <=> NADH + H+ + DTYL  (cytosol)
   Genes: 152332_._3_._peg_._484 or 152332_._3_._peg_._612

Subsystem: Butanoate metabolism